# Protein modification > acetylation > NatC N-terminal acetylase complex > catalytic component NAA30

Organism: Daucus carota
Source: MapMan bin assignment (PLAZA 5.0)

Genes assigned to this bin (1):
- DCAR_014468

Identifier: 18.2.3.1
Parent bin: Protein modification > acetylation > NatC N-terminal acetylase complex
